Chromatin organisation > nucleosome remodeling > ISWI chromatin remodeling complexes > ISWI-CDM complex > component MSI3
Quercus lobata, MapMan bin assignment (PLAZA 5.0)

Identifier: 12.4.2.2.2
Parent bin: Chromatin organisation > nucleosome remodeling > ISWI chromatin remodeling complexes > ISWI-CDM complex

Genes assigned to this bin (2):
- QL93p0284_0007
- QL11p050254
